L-threonine biosynthesis in Fonticella tunisiensis

Class: Amino-acid biosynthesis. Proteins placed by automatic annotation (unreviewed entries).

Sub-pathway: L-threonine from L-aspartate
Step 1 of 5: aspartate kinase (EC 2.7.2.4). Genes: EDD71_10822 (A0A4R7KQX5), EDD71_10639 (A0A4R7KS19)
  L-aspartate + ATP = 4-phospho-L-aspartate + ADP [RHEA:23776]
Step 2 of 5: aspartate-semialdehyde dehydrogenase (EC 1.2.1.11). Genes: asd (EDD71_10982, A0A4V3EU52)
  L-aspartate 4-semialdehyde + phosphate + NADP(+) = 4-phospho-L-aspartate + NADPH + H(+) [RHEA:24284]
Step 3 of 5: homoserine dehydrogenase (EC 1.1.1.3). Genes: EDD71_1115 (A0A4R7KNW3)
  L-homoserine + NADP(+) = L-aspartate 4-semialdehyde + NADPH + H(+) [RHEA:15761]
Step 4 of 5: homoserine kinase (EC 2.7.1.39). Genes: thrB (EDD71_1117, A0A4R7KQE2)
  L-homoserine + ATP = O-phospho-L-homoserine + ADP + H(+) [RHEA:13985]
Step 5 of 5: threonine synthase (EC 4.2.3.1). Genes: EDD71_1116 (A0A4R7KRU2), EDD71_10186 (A0A4R7KUC1)
  O-phospho-L-homoserine + H2O = L-threonine + phosphate [RHEA:10840]
